Organism: Candidatus Aminicenantes bacterium, genome GCA_020344415.1 (Other_Bacteria); 5 of 11 orthologous groups of one pathway present.

- ThiC, 4-amino-2-methyl-5-hydroxymethylpyrimidine (HMP) synthase ThiC (COG0422; EC 4.1.99.17): JSV96_03990 (UCC40614.1, 436 aa)
  5-amino-1-(5-phospho-beta-D-ribosyl)imidazole + S-adenosyl-L-methionine = 4-amino-2-methyl-5-(phosphooxymethyl)pyrimidine + CO + 5'-deoxyadenosine + formate + L-methionine + 3 H(+)
- ThiD, Hydroxymethylpyrimidine/phosphomethylpyrimidine kinase (COG0351; EC 2.7.1.49;EC 2.7.4.7): JSV96_12585 (UCC38654.1, 257 aa)
  4-amino-5-hydroxymethyl-2-methylpyrimidine + ATP = 4-amino-2-methyl-5-(phosphooxymethyl)pyrimidine + ADP + H(+); 4-amino-2-methyl-5-(phosphooxymethyl)pyrimidine + ATP = 4-amino-2-methyl-5-(diphosphooxymethyl)pyrimidine + ADP
- ThiE, Thiamine monophosphate synthase (COG0352; EC 2.5.1.3): JSV96_09375 (UCC41600.1, 210 aa)
  (1) 2-[(2R,5Z)-2-carboxy-4-methylthiazol-5(2H)-ylidene]ethyl phosphate + 4-amino-2-methyl-5-(diphosphooxymethyl)pyrimidine + 2 H(+) = thiamine phosphate + CO2 + diphosphate. (2) 2-(2-carboxy-4-methylthiazol-5-yl)ethyl phosphate + 4-amino-2-methyl-5-(diphosphooxymethyl)pyrimidine + 2 H(+) = thiamine phosphate + CO2 + diphosphate. (3) 4-methyl-5-(2-phosphooxyethyl)-thiazole + 4-amino-2-methyl-5-(diphosphooxymethyl)pyrimidine + H(+) = thiamine phosphate + diphosphate
- ThiL, Thiamine monophosphate kinase (COG0611; EC 2.7.4.16): JSV96_09380 (UCC41601.1, 341 aa)
  thiamine phosphate + ATP = thiamine diphosphate + ADP
- ThiM, Hydroxyethylthiazole kinase (COG2145; EC 2.7.1.50): JSV96_09385 (UCC41787.1, 265 aa)
  5-(2-hydroxyethyl)-4-methylthiazole + ATP = 4-methyl-5-(2-phosphooxyethyl)-thiazole + ADP + H(+)
Not found in this genome: ThiS (COG2104), ThiI (COG0301), ThiG (COG2022), ThiH (COG1060), ThiN (COG1564), ThiR (COG1992)

Pathway or system: Thiamine biosynthesis.
